Nitrate reduction (assimilation) in Streptomyces klenkii

Class: Nitrogen metabolism. Proteins placed by automatic annotation (unreviewed entries).

Member: assimilatory sulfite reductase (ferredoxin) (EC 1.8.7.1). Genes: D7231_12040 (A0A3B0BPQ7)
  hydrogen sulfide + 6 oxidized [2Fe-2S]-[ferredoxin] + 3 H2O = sulfite + 6 reduced [2Fe-2S]-[ferredoxin] + 7 H(+) [RHEA:23132]
